Roseitalea-porphyridii (paromita98/RECONSTRUCTION-OF-GENOME-SCALE-METABOLIC-MODEL): thiazole component of thiamine diphosphate biosynthesis I
Organism: Roseitalea porphyridii
3 reactions and 2 genes.

1. 1-Deoxy-D-xylulose-5-phosphate pyruvate-lyase (carboxylating) (rxn03909_c0), EC 2.2.1.7, 4.1.3.37
   H+ + Pyruvate + Glyceraldehyde3-phosphate -> CO2 + 1-deoxy-D-xylulose5-phosphate  (cytosol)
   Genes: NZ_CP036532_1_1082504_1084396
   KEGG R05636; MetaNetX MNXR97831

2. RXN-9787 (rxn25837_c0), EC 2.8.1.7
   L-Cysteine + a [ThiI sulfur-carrier protein]-L-cysteine -> L-Alanine + a ThiI persulfide  (cytosol)
   Genes: NZ_CP036532_1_1983254_1982061

3. RXN-9788 (rxn25838_c0), EC 2.8.1.7
   2 Reducedferredoxin + a ThiI persulfide + Adenylated-ThiS-Proteins -> AMP + 2 Oxidizedferredoxin + a [ThiI sulfur-carrier protein]-L-cysteine + C-terminal Gly-NH-CH(2)-C(O)SH residue  (cytosol)
   Genes: NZ_CP036532_1_1983254_1982061